lipid metabolism > glycerol metabolism > FAD-dependent glycerol-3-phosphate dehydrogenase
Chlamydomonas reinhardtii, MapMan bin assignment (MapMan 3, JGI v5.5)

Identifier: 11.5.3
Parent bin: lipid metabolism > glycerol metabolism

Genes assigned to this bin (1):
- CHLRE_13g577450v5 (uncharacterized protein)
